Organism: Qipengyuania marisflavi. Proteins placed by automatic annotation (unreviewed entries).

Sub-pathway: 2-hydroxy-3-oxobutyl phosphate from D-ribulose 5-phosphate
Step 1 of 1: 3,4-dihydroxy-2-butanone-4-phosphate synthase (EC 4.1.99.12). Genes: ribB (FEV51_01160, A0A5S3P8L0)
  D-ribulose 5-phosphate = (2S)-2-hydroxy-3-oxobutyl phosphate + formate + H(+) [RHEA:18457]

Sub-pathway: 5-amino-6-(D-ribitylamino)uracil from GTP
Step 1 of 4: GTP cyclohydrolase II (EC 3.5.4.25). Genes: ribA (FEV51_08835, A0A5S3P609)
  GTP + 4 H2O = 2,5-diamino-6-hydroxy-4-(5-phosphoribosylamino)-pyrimidine + formate + 2 phosphate + 3 H(+) [RHEA:23704]

Sub-pathway: riboflavin from 2-hydroxy-3-oxobutyl phosphate and 5-amino-6-(D-ribitylamino)uracil
Step 1 of 2: 6,7-dimethyl-8-ribityllumazine synthase (EC 2.5.1.78). Genes: ribH (FEV51_01155, A0A5S3P8S4)
  (2S)-2-hydroxy-3-oxobutyl phosphate + 5-amino-6-(D-ribitylamino)uracil = 6,7-dimethyl-8-(1-D-ribityl)lumazine + phosphate + 2 H2O + H(+) [RHEA:26152]

Not placed at a step:
Other members. Genes: ribD (FEV51_12755, A0A5S3NY94)

Pathway: riboflavin biosynthesis (cofactor biosynthesis) in Qipengyuania marisflavi.
